Oxidative Phosphorylation in Marinobacter salarius R9SW1
Subsystem of EMBL GEMs Marinobacter salarius R9SW1, a genome-scale metabolic model of Marinobacter salarius R9SW1. It holds 14 reactions and 13 genes.
The model file names no subsystems; reactions are grouped by the subsystem or pathway that their identifiers have in BiGG, VMH, KEGG or MetaCyc, so a group may be only a fragment of its pathway.

1. Cytochrome oxidase bd (ubiquinol-8: 2 protons) (periplasm) (CYTBDpp)
   2 H+ [cytosol] + 0.5 O2 [cytosol] + Ubiquinol-8 [cytosol] => H2O [cytosol] + Ubiquinone-8 [cytosol] + 2 H+ [periplasm]
   Genes: WP_036207368.1 and WP_041333377.1

2. Formate dehydrogenase (quinone-8: 2 protons) (FDH2), EC 1.2.2.1
   Formate [cytosol] + 3 H+ [cytosol] + Ubiquinone-8 [cytosol] => CO2 [cytosol] + Ubiquinol-8 [cytosol] + 2 H+ [extracellular space]
   Genes: WP_041334494.1

3. Glycerol-3-phosphate dehydrogenase (ubiquinone-8) (G3PD5)
   Glycerol 3-phosphate + Ubiquinone-8 => Dihydroxyacetone phosphate + Ubiquinol-8  (cytosol)
   Genes: WP_041334920.1

4. Glycerol-3-phosphate dehydrogenase (menaquinone-8) (G3PD6)
   Glycerol 3-phosphate + Menaquinone 8 => Dihydroxyacetone phosphate + Menaquinol 8  (cytosol)
   Genes: WP_041334920.1

5. NADH dehydrogenase (menaquinone-8 & 0 protons) (NADH10)
   H+ + Menaquinone 8 + NADH => Menaquinol 8 + NAD+  (cytosol)
   Genes: WP_036207642.1 or WP_041334984.1

6. NADH dehydrogenase (ubiquinone-8 ) (NADH5)
   H+ + NADH + Ubiquinone-8 => NAD+ + Ubiquinol-8  (cytosol)
   Genes: WP_036207642.1

7. NADPH Quinone Reductase (Ubiquinone-8) (NADPHQR2)
   H+ + NADPH + Ubiquinone-8 => NADP+ + Ubiquinol-8  (cytosol)
   Genes: WP_036209634.1 or MARSALSMR5_RS01285 [WP_036211652_1]

8. NADPH Quinone Reductase (Menaquinone-8) (NADPHQR3)
   H+ + Menaquinone 8 + NADPH => Menaquinol 8 + NADP+  (cytosol)
   Genes: MARSALSMR5_RS01285 [WP_036211652_1] or WP_041334984.1

9. QRr
   H+ + NADPH + Ubiquinone => NADP+ + Ubiquinol  (cytosol)
   Genes: MARSALSMR5_RS18000 [WP_036203087_1]

10. Thioredoxin reductase (NADPH) (TRDR), EC 1.8.1.9
   H+ + NADPH + Oxidized thioredoxin => NADP+ + Reduced thioredoxin  (cytosol)
   Genes: MARSALSMR5_RS08435 [WP_007153661_1] or WP_041332891.1 or trxB [WP_041334269_1] or (trxA [WP_007153552_1] and trxB [WP_041334269_1])

11. Dimethyl sulfoxide reductase (Demethylmenaquinol 8) (DMSOR2e)
   2-Demethylmenaquinol 8 [cytosol] + Dimethyl sulfoxide [extracellular space] => 2-Demethylmenaquinone 8 [cytosol] + Dimethyl sulfide [extracellular space] + H2O [extracellular space]

12. Glycerol-3-phosphate dehydrogenase (demethylmenaquinone-8) (G3PD7), EC 1.1.99.5
   2-Demethylmenaquinone 8 + Glycerol 3-phosphate => 2-Demethylmenaquinol 8 + Dihydroxyacetone phosphate  (cytosol)
   Genes: WP_041334920.1

13. NADH dehydrogenase (demethylmenaquinone-8 & 0 protons) (NADH9)
   2-Demethylmenaquinone 8 + H+ + NADH => 2-Demethylmenaquinol 8 + NAD+  (cytosol)
   Genes: WP_036207642.1

14. NADPH Quinone Reductase (2-Demethylmenaquinone-8) (NADPHQR4)
   2-Demethylmenaquinone 8 + H+ + NADPH => 2-Demethylmenaquinol 8 + NADP+  (cytosol)
   Genes: MARSALSMR5_RS01285 [WP_036211652_1]